One subsystem of AGORA2 Succinatimonas hippei YIT 12066, a genome-scale metabolic model of Succinatimonas hippei YIT 12066, version 2.01: 5 reactions and 2 genes.

reaction | equation | compartment | EC | gene rule | PMID
5-deoxy-glucuronate isomerase (EC 5.3.1.-) | 5-Deoxy glucuronic acid ⇌ 2-deoxy-5-keto-D-gluconic acid | cytosol | 5.3.1.30 | 762983.3.peg.1784 | -
2-Deoxy-5-Keto-D-gluconate kinase | ATP + 2-deoxy-5-keto-D-gluconic acid → ADP + 6-phosphonato-5-dehydro-2-deoxy-D-gluconate(3-) + proton | cytosol | 2.7.1.92 | 762983.3.peg.1784 | -
Myo-Inositol 1-Phosphatase | Water + 1D-myo-inositol 1-phosphate(2-) → myo-inositol + hydrogenphosphate | cytosol | 3.1.3.25 | 762983.3.peg.1444 | -
Myo-Inositol 3-Phosphatase | Water + 1D-myo-inositol 3-phosphate(2-) → myo-inositol + hydrogenphosphate | cytosol | 3.1.3.25 | 762983.3.peg.1444 | -
Myo-Inositol 4-Phosphatase | Water + 1D-myo-inositol 4-phosphate(2-) → myo-inositol + hydrogenphosphate | cytosol | 3.1.3.25 | 762983.3.peg.1444 | -

Subsystem: Inositol phosphate metabolism